Gravitropism under normal or artificial gravity environments

Organism: Vicia faba var. faba
Source: Plant Reactome R-VFA-9826798; GO: gravitropism (GO:0009630)

Inferred computationally, by protein orthology, from the curated rice pathway; names of forms and residue numbers follow that pathway's proteins.

Parent pathway: Responses to stimuli: abiotic stimuli and stresses
Sub-pathways:
- Regulation of seed germination and coleoptile growth under submergence and normal gravity environment
- Root gravitropism
- Shoot gravitropism: development, growth, and architecture of shoot in response to gravity

Participating genes (sub-pathways included) (165): Vfaba.Hedin2.R1.1g006440, Vfaba.Hedin2.R1.1g036360, Vfaba.Hedin2.R1.1g059480, Vfaba.Hedin2.R1.1g083480, Vfaba.Hedin2.R1.1g083520, Vfaba.Hedin2.R1.1g099680, Vfaba.Hedin2.R1.1g099880, Vfaba.Hedin2.R1.1g100240, Vfaba.Hedin2.R1.1g100320, Vfaba.Hedin2.R1.1g100440, Vfaba.Hedin2.R1.1g100480, Vfaba.Hedin2.R1.1g100680, Vfaba.Hedin2.R1.1g100720, Vfaba.Hedin2.R1.1g100760, Vfaba.Hedin2.R1.1g100800, Vfaba.Hedin2.R1.1g101000, Vfaba.Hedin2.R1.1g101240, Vfaba.Hedin2.R1.1g101280, Vfaba.Hedin2.R1.1g137000, Vfaba.Hedin2.R1.1g143920, Vfaba.Hedin2.R1.1g150680, Vfaba.Hedin2.R1.1g151480, Vfaba.Hedin2.R1.1g180560, Vfaba.Hedin2.R1.1g200800, Vfaba.Hedin2.R1.1g214560, Vfaba.Hedin2.R1.1g230080, Vfaba.Hedin2.R1.1g283720, Vfaba.Hedin2.R1.1g346520, Vfaba.Hedin2.R1.1g361760, Vfaba.Hedin2.R1.1g379400, Vfaba.Hedin2.R1.1g384760, Vfaba.Hedin2.R1.1g384800, Vfaba.Hedin2.R1.1g401440, Vfaba.Hedin2.R1.1g401520, Vfaba.Hedin2.R1.1g401560, Vfaba.Hedin2.R1.1g405600, Vfaba.Hedin2.R1.1g427840, Vfaba.Hedin2.R1.1g427880, Vfaba.Hedin2.R1.1g452720, Vfaba.Hedin2.R1.1g454360, Vfaba.Hedin2.R1.1g461760, Vfaba.Hedin2.R1.2g001360, Vfaba.Hedin2.R1.2g009440, Vfaba.Hedin2.R1.2g040280, Vfaba.Hedin2.R1.2g044040, Vfaba.Hedin2.R1.2g056200, Vfaba.Hedin2.R1.2g058280, Vfaba.Hedin2.R1.2g064280, Vfaba.Hedin2.R1.2g077240, Vfaba.Hedin2.R1.2g102080, Vfaba.Hedin2.R1.2g102320, Vfaba.Hedin2.R1.2g126080, Vfaba.Hedin2.R1.2g131040, Vfaba.Hedin2.R1.2g133440, Vfaba.Hedin2.R1.2g139000, Vfaba.Hedin2.R1.2g142400, Vfaba.Hedin2.R1.2g158840, Vfaba.Hedin2.R1.2g166120, Vfaba.Hedin2.R1.2g173840, Vfaba.Hedin2.R1.2g179960, Vfaba.Hedin2.R1.2g194160, Vfaba.Hedin2.R1.2g201160, Vfaba.Hedin2.R1.2g210200, Vfaba.Hedin2.R1.2g218080, Vfaba.Hedin2.R1.2g219840, Vfaba.Hedin2.R1.2g268200, Vfaba.Hedin2.R1.2g271200, Vfaba.Hedin2.R1.2g272240, Vfaba.Hedin2.R1.3g009240, Vfaba.Hedin2.R1.3g009280, Vfaba.Hedin2.R1.3g025360, Vfaba.Hedin2.R1.3g063120, Vfaba.Hedin2.R1.3g076040, Vfaba.Hedin2.R1.3g085520, Vfaba.Hedin2.R1.3g087960, Vfaba.Hedin2.R1.3g089080, Vfaba.Hedin2.R1.3g090520, Vfaba.Hedin2.R1.3g093680, Vfaba.Hedin2.R1.3g095720, Vfaba.Hedin2.R1.3g108760, Vfaba.Hedin2.R1.3g115240, Vfaba.Hedin2.R1.3g117160, Vfaba.Hedin2.R1.3g138200, Vfaba.Hedin2.R1.3g138240, Vfaba.Hedin2.R1.3g138920, Vfaba.Hedin2.R1.3g141160, Vfaba.Hedin2.R1.3g157920, Vfaba.Hedin2.R1.3g195360, Vfaba.Hedin2.R1.3g195440, Vfaba.Hedin2.R1.3g207800, Vfaba.Hedin2.R1.3g213120, Vfaba.Hedin2.R1.3g217760, Vfaba.Hedin2.R1.3g218160, Vfaba.Hedin2.R1.3g219320, Vfaba.Hedin2.R1.3g220120, Vfaba.Hedin2.R1.3g229520, Vfaba.Hedin2.R1.3g234480, Vfaba.Hedin2.R1.4g001560, Vfaba.Hedin2.R1.4g024360, Vfaba.Hedin2.R1.4g052880, Vfaba.Hedin2.R1.4g119160, Vfaba.Hedin2.R1.4g139120, Vfaba.Hedin2.R1.4g146520, Vfaba.Hedin2.R1.4g146560, Vfaba.Hedin2.R1.4g146600, Vfaba.Hedin2.R1.4g146680, Vfaba.Hedin2.R1.4g146720, Vfaba.Hedin2.R1.4g167720, Vfaba.Hedin2.R1.4g195040, Vfaba.Hedin2.R1.4g212240, Vfaba.Hedin2.R1.4g212280, Vfaba.Hedin2.R1.4g212440, Vfaba.Hedin2.R1.4g229520, Vfaba.Hedin2.R1.4g229840, Vfaba.Hedin2.R1.5g003440, Vfaba.Hedin2.R1.5g004960, Vfaba.Hedin2.R1.5g039840, Vfaba.Hedin2.R1.5g041240, Vfaba.Hedin2.R1.5g041280, Vfaba.Hedin2.R1.5g041320, Vfaba.Hedin2.R1.5g041360, Vfaba.Hedin2.R1.5g041400, Vfaba.Hedin2.R1.5g053280, Vfaba.Hedin2.R1.5g072160, Vfaba.Hedin2.R1.5g092520, Vfaba.Hedin2.R1.5g112280, Vfaba.Hedin2.R1.5g116560, Vfaba.Hedin2.R1.5g120240, Vfaba.Hedin2.R1.5g121040, Vfaba.Hedin2.R1.5g141920, Vfaba.Hedin2.R1.5g147880, Vfaba.Hedin2.R1.5g170920, Vfaba.Hedin2.R1.5g171520, Vfaba.Hedin2.R1.5g171600, Vfaba.Hedin2.R1.5g172520, Vfaba.Hedin2.R1.5g176680, Vfaba.Hedin2.R1.5g179000, Vfaba.Hedin2.R1.5g181280, Vfaba.Hedin2.R1.5g183040, Vfaba.Hedin2.R1.6g013680, Vfaba.Hedin2.R1.6g024400, Vfaba.Hedin2.R1.6g031680, Vfaba.Hedin2.R1.6g043880, Vfaba.Hedin2.R1.6g053280, Vfaba.Hedin2.R1.6g058640, Vfaba.Hedin2.R1.6g070200, Vfaba.Hedin2.R1.6g073800, Vfaba.Hedin2.R1.6g092600, Vfaba.Hedin2.R1.6g174400, Vfaba.Hedin2.R1.6g177000, Vfaba.Hedin2.R1.6g182960, Vfaba.Hedin2.R1.6g190760, Vfaba.Hedin2.R1.Ung025280, Vfaba.Hedin2.R1.Ung025360, Vfaba.Hedin2.R1.Ung031640, Vfaba.Hedin2.R1.Ung031680, Vfaba.Hedin2.R1.Ung038120, Vfaba.Hedin2.R1.Ung047360, Vfaba.Hedin2.R1.Ung047560, Vfaba.Hedin2.R1.Ung054680, Vfaba.Hedin2.R1.Ung069240, Vfaba.Hedin2.R1.Ung079360, Vfaba.Hedin2.R1.Ung088240, Vfaba.Hedin2.R1.Ung091320, Vfaba.Hedin2.R1.Ung097200
Oryza sativa Japonica Group genes: CPK13, CPK5, RBOHE, RBOHF